Organism: Deferribacter autotrophicus. Proteins placed by automatic annotation (unreviewed entries).

Member: acyl phosphate:glycerol-3-phosphate acyltransferase (EC 2.3.1.275). Genes: plsY (FHQ18_00110, A0A5A8F5I2)
  an acyl phosphate + sn-glycerol 3-phosphate = a 1-acyl-sn-glycero-3-phosphate + phosphate [RHEA:34075]
Member: phosphate acyltransferase (EC 2.3.1.274). Genes: plsX (FHQ18_02285, A0A5A8F4C4)
  a fatty acyl-[ACP] + phosphate = an acyl phosphate + holo-[ACP] [RHEA:42292]

Pathway: phospholipid metabolism (lipid metabolism) in Deferribacter autotrophicus.
